One subsystem of AGORA2 Achromobacter xylosoxidans ERR2221245, a genome-scale metabolic model of Achromobacter xylosoxidans ERR2221245, version 2.01: 3 reactions and 5 genes.

1. NADPH protein-disulfide oxidoreductase
   Nicotinamide adenine dinucleotide phosphate + Protein dithiol ⇌ proton + Nicotinamide adenine dinucleotide phosphate - reduced + Protein disulfide  (cytosol)
   Genes: ERR2221245.contigs.RAST.CDS.2884

2. Tricarballylate oxidase
   Ubiquinone-8 + Tricarballylate → cis-Aconitate + Ubiquinol-8  (cytosol)
   Genes: ERR2221245.contigs.RAST.CDS.3655 and ERR2221245.contigs.RAST.CDS.3656

3. Peptide-methionine thioredoxin-disulfide S-oxidoreductase
   Water + Peptide-L-methionine + Oxidized thioredoxin ⇌ Peptide-L-methionine (R)-S-oxide + Reduced thioredoxin  (cytosol)
   Genes: ERR2221245.contigs.RAST.CDS.5989 or ERR2221245.contigs.RAST.CDS.4801

Subsystem: Others